Organism: Eragrostis curvula
Source: MapMan bin assignment (PLAZA 5.0)

Genes assigned to this bin (5):
EJB05_32334, EJB05_35344, EJB05_45964, EJB05_45971, EJB05_48339

MapMan bin: Protein modification > glycosylation > O-linked glycosylation > hydroxyproline O-linked glycosylation > hydroxyproline-O-arabinosyltransferase (HPAT)
Identifier: 18.1.2.1.1
Parent bin: Protein modification > glycosylation > O-linked glycosylation > hydroxyproline O-linked glycosylation
